One subsystem of AGORA2 Staphylococcus equorum subsp equorum Mu2, a genome-scale metabolic model of Staphylococcus equorum subsp equorum Mu2, version 2.01: 13 reactions and 14 genes.

1. Glycine oxidase, EC 1.4.3.19
   Glycine + O2 → Hydrogen peroxide + Iminoglycine  (cytosol)
   Genes: 1159488.5.844.peg

2. Thiazole synthase
   1-deoxy-D-xylulose 5-phosphate + Iminoglycine + Thiocarboxy-[ThiS protein] ⇌ 2-[(2R,5Z)-2-Carboxy-4-methylthiazol-5(2H)-ylidene]ethyl phosphate + 2 Water + proton + [ThiS protein]  (cytosol)
   Genes: 1159488.5.842.peg

3. GLYO1
   Glycine + Water + O2 → glyoxylate + Hydrogen peroxide + Ammonium  (cytosol)
   Genes: g.24945.CDS.314

4. tRNA uracil 4-sulfurtransferase
   Adenylyl-[ThiS protein] + S-sulfanylcysteine-[IscS protein] + Nicotinamide adenine dinucleotide phosphate - reduced ⇌ AMP + HS-[IscS protein] + Nicotinamide adenine dinucleotide phosphate + Thiocarboxy-[ThiS protein]  (cytosol)
   Genes: 1159488.5.2623_21.peg

5. thiazole phosphate synthesis
   ATP + L-cysteine + 1-deoxy-D-xylulose 5-phosphate + L-tyrosine → 4-Hydroxy-benzyl alcohol + 4-Methyl-5-(2-phosphoethyl)-thiazole + L-alanine + AMP + Carbon dioxide + Water + proton + Diphosphate  (cytosol)
   Genes: 1159488.5.peg.842

6. thiamine-phosphate diphosphorylase, EC 2.5.1.3
   2-Methyl-4-amino-5-hydroxymethylpyrimidine diphosphate + 4-Methyl-5-(2-phosphoethyl)-thiazole + proton → Diphosphate + Thiamin monophosphate  (cytosol)
   Genes: 1159488.5.peg.193

7. thiamine-phosphate kinase, EC 2.7.4.16
   ATP + Thiamin monophosphate → ADP + Thiamine diphosphate  (cytosol)
   Genes: g.24945.CDS.1267

8. Thiamine-phosphate diphosphorylase
   2-Methyl-4-amino-5-hydroxymethylpyrimidine diphosphate + 4-Methyl-5-[2-(phosphonooxy)ethyl]-1,3-thiazole-2-carboxylate + 2 proton ⇌ Carbon dioxide + Diphosphate + Thiamin monophosphate  (cytosol)
   Genes: 1159488.5.193_5.peg

9. Thiamin Pyrophosphokinase (Ec 2.7.6.2)
   ATP + Thiamin → AMP + proton + Thiamine diphosphate  (cytosol)
   Genes: g.24945.CDS.2870

10. thiaminase, EC 3.5.99.2
   Water + Thiamin → 4-Amino-5-hydroxymethyl-2-methylpyrimidine + 4-Methyl-5-(2-hydroxyethyl)-thiazole + proton  (cytosol)
   Genes: g.24945.CDS.334 or g.24945.CDS.192

11. hydroxymethylpyrimidine kinase (ATP), EC 2.7.1.49
   4-Amino-5-hydroxymethyl-2-methylpyrimidine + ATP → 4-Amino-2-methyl-5-phosphomethylpyrimidine + ADP + proton  (cytosol)
   Genes: 1159488.5.peg.195

12. phosphomethylpyrimidine kinase, EC 2.7.4.7
   4-Amino-2-methyl-5-phosphomethylpyrimidine + ATP → 2-Methyl-4-amino-5-hydroxymethylpyrimidine diphosphate + ADP  (cytosol)
   Genes: 1159488.5.195_18.peg

13. hydroxyethylthiazole kinase, EC 2.7.1.50
   4-Methyl-5-(2-hydroxyethyl)-thiazole + ATP → 4-Methyl-5-(2-phosphoethyl)-thiazole + ADP + proton  (cytosol)
   Genes: g.24945.CDS.216

Subsystem: Thiamine metabolism